Organism: Liquorilactobacillus mali KCTC 3596 = DSM 20444. Proteins placed by automatic annotation (unreviewed entries).

Sub-pathway: (S)-3-hydroxy-3-methylglutaryl-CoA from (R)-mevalonate
Step 1 of 1: hydroxymethylglutaryl-CoA reductase (EC 1.1.1.88). Genes: FD00_GL000563 (A0A0R2E0Y0)
  (R)-mevalonate + 2 NAD(+) + CoA = (3S)-3-hydroxy-3-methylglutaryl-CoA + 2 NADH + 2 H(+) [RHEA:14833]

Pathway: (R)-mevalonate degradation (metabolic intermediate metabolism) in Liquorilactobacillus mali KCTC 3596 = DSM 20444.
